Pathway: Glycerolipid metabolism - Candidatus Enterococcus palustris 7F3_DIV0205
KEGG pathway epal00561
Organism: Candidatus Enterococcus palustris 7F3_DIV0205
Derived from the reference map by orthology, which does not show that the pathway is active here.
Only part of this genome's gene assignments is listed here.
Class: Metabolism > Lipid metabolism

Reactions:
  1,2-Diacyl-sn-glycerol => Phosphatidate. ATP + 1,2-Diacyl-sn-glycerol <=> ADP + Phosphatidate (R02240, EC 2.7.1.107). Catalysed by diacylglycerol kinase (ATP): A5821_003406.
